Pathway: alpha-Linolenic acid metabolism - Francisella frigiditurris
KEGG pathway frc00592
Organism: Francisella frigiditurris (Prokaryotes > Bacteria > other Gammaproteobacteria > Francisella)
Derived from the reference map by orthology, which does not show that the pathway is active here.
Class: Metabolism > Lipid metabolism

[Reactions]
* 3-Oxo-OPC8-CoA => OPC6-CoA. OPC6-CoA + Acetyl-CoA <=> CoA + 3-Oxo-OPC8-CoA (R07891, EC 2.3.1.16). Catalysed by acetyl-CoA acyltransferase: KX01_1773.
* 3-Oxo-OPC6-CoA => OPC4-CoA. OPC4-CoA + Acetyl-CoA <=> CoA + 3-Oxo-OPC6-CoA (R07895, EC 2.3.1.16). Catalysed by acetyl-CoA acyltransferase: KX01_1773.
* 3-Oxo-OPC4-CoA => (+)-7-Isojasmonic acid CoA. (+)-7-Isojasmonic acid CoA + Acetyl-CoA <=> CoA + 3-Oxo-OPC4-CoA (R07899, EC 2.3.1.16). Catalysed by acetyl-CoA acyltransferase: KX01_1773.
